# Tryptophan metabolism - Bradyrhizobium huanghuaihaiense CB3035
KEGG pathway bhua00380
Organism: Bradyrhizobium huanghuaihaiense CB3035
Projected from a reference pathway through KEGG orthologs, so not all of it need apply to this organism.
Only part of this genome's gene assignments is listed here.
Class: Metabolism > Amino acid metabolism

Reactions
  3-Hydroxyanthranilate => Cinnavalininate. 2 3-Hydroxyanthranilate + 4 Oxygen <=> Cinnavalininate + 2 Superoxide + 2 Hydrogen peroxide + 2 H+ (R02670, EC 1.11.1.21). Catalysed by catalase-peroxidase: katG (N2603_00255).
  3-Indoleacetonitrile => (Indol-3-yl)acetamide. (Indol-3-yl)acetamide <=> 3-Indoleacetonitrile + H2O (R04020, EC 4.2.1.84). Catalysed by nitrile hydratase subunit alpha: nthA (N2603_22050); nitrile hydratase subunit beta: nthB (N2603_22045).
  2-Oxoadipate => Glutaryl-CoA. 2-Oxoadipate + CoA + NAD+ <=> Glutaryl-CoA + CO2 + NADH + H+ (R01933, EC 1.2.1.-). Catalysed by dihydrolipoyl dehydrogenase: lpdA (N2603_01945), lpdA (N2603_13645), lpdA (N2603_21530); 2-oxoglutarate dehydrogenase E2 component (dihydrolipoamide succinyltransferase): odhB (N2603_01935).
